One subsystem of EMBL GEMs Algoriphagus ornithinivorans DSM 15282, a genome-scale metabolic model of Algoriphagus ornithinivorans DSM 15282: 22 reactions and 22 genes.
The model file names no subsystems; reactions are grouped by the subsystem or pathway that their identifiers have in BiGG, VMH, KEGG or MetaCyc, so a group may be only a fragment of its pathway.

- D-Erythrose 4-phosphate + H2O + Phosphoenolpyruvate => 2-Dehydro-3-deoxy-D-arabino-heptonate 7-phosphate + Phosphate in the cytosol. 3-deoxy-D-arabino-heptulosonate 7-phosphate synthetase (EC 2.5.1.54), encoded by BM073_RS02820 [WP_091650056_1] or aroF [WP_091654822_1].
- 2-Dehydro-3-deoxy-D-arabino-heptonate 7-phosphate => 3-Dehydroquinate + Phosphate in the cytosol. 3-dehydroquinate synthase (EC 4.2.3.4), encoded by aroB [WP_091650050_1].
- 3-Dehydroquinate => 3-Dehydroshikimate + H2O in the cytosol. 3-dehydroquinate dehydratase, irreversible (EC 4.2.1.10), encoded by aroQ [WP_091652746_1].
- 3-Dehydroshikimate + H+ + NADPH <=> NADP+ + Shikimate in the cytosol. Shikimate dehydrogenase (EC 1.1.1.282), encoded by BM073_RS09420 [WP_091653526_1].
- ATP + Shikimate => ADP + H+ + Shikimate 5-phosphate in the cytosol. Shikimate kinase (EC 2.7.1.71), encoded by BM073_RS11255 [WP_091654174_1].
- Phosphoenolpyruvate + Shikimate 5-phosphate <=> 5-O-(1-Carboxyvinyl)-3-phosphoshikimate + Phosphate in the cytosol. 3-phosphoshikimate 1-carboxyvinyltransferase (EC 2.5.1.19), encoded by BM073_RS02805 [WP_091650047_1].
- 5-O-(1-Carboxyvinyl)-3-phosphoshikimate => Chorismate + Phosphate in the cytosol. Chorismate synthase (EC 4.2.3.5), encoded by aroC [WP_091653147_1].
- Chorismate + L-Glutamine => Anthranilate + L-Glutamate + H+ + Pyruvate in the cytosol. Anthranilate synthase (EC 4.1.3.27), encoded by BM073_RS13350 [WP_091654828_1] or trpD [WP_091654985_1] or (BM073_RS06860 [WP_091652375_1] and BM073_RS13350 [WP_091654828_1]) or (BM073_RS13345 [WP_091654827_1] and BM073_RS13350 [WP_091654828_1]).
- Anthranilate + 5-Phospho-alpha-D-ribose 1-diphosphate => Diphosphate + N-(5-Phospho-D-ribosyl)anthranilate in the cytosol. Anthranilate phosphoribosyltransferase (EC 2.4.2.18), encoded by BM073_RS13350 [WP_091654828_1] or trpD [WP_091654985_1].
- N-(5-Phospho-D-ribosyl)anthranilate => 1-(2-Carboxyphenylamino)-1-deoxy-D-ribulose 5-phosphate in the cytosol. Phosphoribosylanthranilate isomerase (irreversible) (EC 5.3.1.24), encoded by BM073_RS13330 [WP_091654825_1].
- 1-(2-Carboxyphenylamino)-1-deoxy-D-ribulose 5-phosphate + H+ => C'-(3-Indolyl)-glycerol 3-phosphate + CO2 + H2O in the cytosol. Indole-3-glycerol-phosphate synthase (EC 4.1.1.48), encoded by BM073_RS13330 [WP_091654825_1] or trpC [WP_091654826_1].
- C'-(3-Indolyl)-glycerol 3-phosphate + L-Serine => Glyceraldehyde 3-phosphate + H2O + L-Tryptophan in the cytosol. Tryptophan synthase (indoleglycerol phosphate) (EC 4.2.1.20), encoded by trpA [WP_091654823_1] or (trpA [WP_091654823_1] and trpB [WP_091654824_1]).
- C'-(3-Indolyl)-glycerol 3-phosphate => Glyceraldehyde 3-phosphate + Indole in the cytosol. Tryptophan synthase (indoleglycerol phosphate) (EC 4.2.1.20), encoded by trpA [WP_091654823_1].
- Indole + L-Serine => H2O + L-Tryptophan in the cytosol. Tryptophan synthase (indole) (EC 4.2.1.20), encoded by trpB [WP_091654824_1].
- 2-Oxoglutarate + L-Phenylalanine <=> L-Glutamate + Phenylpyruvate in the cytosol. Phenylalanine transaminase (EC 2.6.1.9), encoded by BM073_RS02695 [WP_091649993_1] or BM073_RS13600 [WP_091654871_1] or BM073_RS15665 [WP_091655283_1] or BM073_RS16530 [WP_091655445_1].
- 2-Oxoglutarate + L-Tyrosine <=> 3-(4-Hydroxyphenyl)pyruvate + L-Glutamate in the cytosol. Tyrosine transaminase (EC 2.6.1.1, 2.6.1.5, 2.6.1.57), encoded by BM073_RS02695 [WP_091649993_1] or BM073_RS13600 [WP_091654871_1] or BM073_RS15665 [WP_091655283_1] or BM073_RS16530 [WP_091655445_1].
- CoA + Phenylpyruvate + Ferredoxin (oxidized form 4:2) <=> CO2 + H+ + Phenylacetyl-CoA + Ferredoxin (reduced form 4:2) in the cytosol. Indolepyruvate ferredoxin oxidoreductase (phenylpyvurate), no gene assigned.
- CoA + Indolepyruvate + Ferredoxin (oxidized form 4:2) <=> CO2 + H+ + Ferredoxin (reduced form 4:2) + S-2-(indol-3-yl)acetyl-CoA in the cytosol. Indolepyruvate ferredoxin oxidoreductase, no gene assigned.
- Chorismate => Prephenate in the cytosol. Chorismate mutase (EC 5.4.99.5), encoded by BM073_RS02800 [WP_091650045_1] or BM073_RS02820 [WP_091650056_1] or aroF [WP_091654822_1].
- NAD+ + Prephenate => 3-(4-Hydroxyphenyl)pyruvate + CO2 + NADH in the cytosol. Prephenate dehydrogenase (EC 1.3.1.12), encoded by BM073_RS02790 [WP_091650040_1].
- H+ + Prephenate => CO2 + H2O + Phenylpyruvate in the cytosol. Prephenate dehydratase (EC 4.2.1.91), encoded by BM073_RS02800 [WP_091650045_1].
- H+ + Indolepyruvate <=> CO2 + Indole 3 acetaldehyde in the cytosol. Indole 3 pyruvate decarboxylase (EC 4.1.1.74), no gene assigned.

Genes: BM073_RS13350, trpD, BM073_RS06860, BM073_RS13345, BM073_RS02800, BM073_RS02820, aroF, aroC, aroB, aroQ, BM073_RS13330, trpC, BM073_RS02695, BM073_RS13600, BM073_RS15665, BM073_RS16530, BM073_RS02790, BM073_RS02805, BM073_RS09420, BM073_RS11255, trpA, trpB

Subsystem: Tyrosine, Tryptophan, and Phenylalanine Metabolism